Organism: Modicisalibacter muralis. Proteins placed by automatic annotation (unreviewed entries).

Sub-pathway: formate from formaldehyde (glutathione route)
Step 1 of 3: S-(hydroxymethyl)glutathione synthase (EC 4.4.1.22). Genes: gfa (SAMN05661010_02894, A0A1G9P2M6)
  S-(hydroxymethyl)glutathione = glutathione + formaldehyde [RHEA:22488]

Pathway: formaldehyde degradation (one-carbon metabolism) in Modicisalibacter muralis.
